One subsystem of EMBL GEMs Salinivirga cyanobacteriivorans L21 Spi D4, a genome-scale metabolic model of Salinivirga cyanobacteriivorans L21 Spi D4: 104 reactions and 55 genes.
The model file names no subsystems; reactions are grouped by the subsystem or pathway that their identifiers have in BiGG, VMH, KEGG or MetaCyc, so a group may be only a fragment of its pathway.

reaction | equation | compartment | EC | gene rule | PMID
2',3'-cyclic-nucleotide phosphodiesterase (UMP) (periplasm) | 2',3'-Cyclic UMP + H2O -> 3'-UMP + H+ | periplasm | 3.1.4.16 | WP_057952113.1 | -
3'-nucleotidase (UMP) (periplasm) | 3'-UMP + H2O -> Phosphate + Uridine | periplasm | 3.1.3.6 | WP_057952113.1 | -
2',3'-cyclic-nucleotide phosphodiesterase (CMP) (periplasm) | 2',3'-Cyclic CMP + H2O -> 3'-cmp + H+ | periplasm | 3.1.4.16 | WP_057952113.1 | -
3'-nucleotidase (CMP) (periplasm) | 3'-cmp + H2O -> Cytidine + Phosphate | periplasm | 3.1.3.6 | WP_057952113.1 | -
2',3'-cyclic-nucleotide phosphodiesterase (AMP) (periplasm) | 2',3'-Cyclic AMP + H2O -> 3'-AMP + H+ | periplasm | 3.1.4.16 | WP_057952113.1 | -
3'-nucleotidase (AMP) (periplasm) | 3'-AMP + H2O -> Adenosine + Phosphate | periplasm | 3.1.3.6 | WP_057952113.1 | -
2',3'-cyclic-nucleotide phosphodiesterase (GMP) (periplasm) | 2',3'-Cyclic GMP + H2O -> 3'-GMP + H+ | periplasm | 3.1.4.16 | WP_057952113.1 | -
3'-nucleotidase (GMP) (periplasm) | 3'-GMP + H2O -> Guanosine + Phosphate | periplasm | 3.1.3.6 | WP_057952113.1 | -
Adenylate kinase | AMP + ATP <-> 2 ADP | cytosol | 2.7.4.3 | WP_057952877.1 | -
Adentylate kinase (GTP) | AMP + GTP <-> ADP + GDP | cytosol | 2.7.4.4 | WP_057951826.1 or WP_057952877.1 | -
Adenylate cyclase | ATP -> CAMP + Diphosphate | cytosol | 4.6.1.1 | WP_057952586.1 or WP_057953279.1 | -
3',5'-cyclic-nucleotide phosphodiesterase | CAMP + H2O -> AMP + H+ | cytosol | 3.1.4.53 | WP_057954075.1 | -
AMP nucleosidase | AMP + H2O -> Adenine + Alpha-D-Ribose 5-phosphate | cytosol | 3.2.2.4 | WP_057954826.1 | -
Adenine deaminase | Adenine + H+ + H2O -> Hypoxanthine + Ammonium | cytosol | 3.5.4.2 | WP_057953128.1 | -
Hypoxanthine dehydrogenase | H2O + Hypoxanthine + NAD+ -> H+ + NADH + Xanthine | cytosol | 1.17.1.4 | WP_057953734.1 or (WP_057953723.1 and WP_057953724.1) | -
Purine-nucleoside phosphorylase (Xanthosine) | Phosphate + Xanthosine <-> Alpha-D-Ribose 1-phosphate + Xanthine | cytosol | 2.4.2.1 | WP_057952900.1 or WP_057954606.1 | -
Purine-nucleoside phosphorylase (Adenosine) | Adenosine + Phosphate <-> Adenine + Alpha-D-Ribose 1-phosphate | cytosol | 2.4.2.1 | WP_057952900.1 or WP_057954606.1 or WP_081421479.1 | -
Purine-nucleoside phosphorylase (Deoxyadenosine) | Deoxyadenosine + Phosphate <-> 2-Deoxy-D-ribose 1-phosphate + Adenine | cytosol | 2.4.2.1 | WP_057952900.1 or WP_057954606.1 or WP_081421479.1 | -
Deoxyuridine phosphorylase | Deoxyuridine + Phosphate <-> 2-Deoxy-D-ribose 1-phosphate + Uracil | cytosol | 2.4.2.4 | WP_057952900.1 | -
Purine-nucleoside phosphorylase (Deoxyguanosine) | Deoxyguanosine + Phosphate <-> 2-Deoxy-D-ribose 1-phosphate + Guanine | cytosol | 2.4.2.4 | WP_057952900.1 or WP_057954606.1 or WP_081421479.1 | -
Purine-nucleoside phosphorylase (Deoxyinosine) | Deoxyinosine + Phosphate <-> 2-Deoxy-D-ribose 1-phosphate + Hypoxanthine | cytosol | 2.4.2.4 | WP_057952900.1 or WP_057954606.1 | -
Hypoxanthine phosphoribosyltransferase (Hypoxanthine) | Hypoxanthine + 5-Phospho-alpha-D-ribose 1-diphosphate -> IMP + Diphosphate | cytosol | 2.4.2.8 | WP_057952878.1 | -
5'-nucleotidase (IMP) | H2O + IMP -> Inosine + Phosphate | cytosol | 3.1.3.5 | WP_057953818.1 or WP_081421567.1 | -
Purine-nucleoside phosphorylase (Inosine) | Inosine + Phosphate <-> Hypoxanthine + Alpha-D-Ribose 1-phosphate | cytosol | 2.4.2.15 | WP_057952900.1 or WP_057954606.1 or WP_081421479.1 | -
Purine-nucleoside phosphorylase (Guanosine) | Guanosine + Phosphate <-> Guanine + Alpha-D-Ribose 1-phosphate | cytosol | 2.4.2.15 | WP_057952900.1 or WP_057954606.1 or WP_081421479.1 | -
Guanine deaminase | Guanine + H+ + H2O -> Ammonium + Xanthine | cytosol | 3.5.4.3 | WP_057953735.1 | -
Xanthine dehydrogenase | H2O + NAD+ + Xanthine -> H+ + NADH + Urate | cytosol | 1.17.1.4 | WP_057953734.1 or (WP_057953723.1 and WP_057953724.1) | -
Guanine phosphoribosyltransferase | Guanine + 5-Phospho-alpha-D-ribose 1-diphosphate -> GMP + Diphosphate | cytosol | 2.4.2.8 | WP_057952878.1 | -
Guanylate kinase (GMP:ATP) | ATP + GMP <-> ADP + GDP | cytosol | 2.7.4.8 | WP_057951826.1 | -
5'-nucleotidase (GMP) | GMP + H2O -> Guanosine + Phosphate | cytosol | 3.1.3.5 | WP_057953818.1 or WP_081421567.1 | -
Uracil phosphoribosyltransferase | 5-Phospho-alpha-D-ribose 1-diphosphate + Uracil -> Diphosphate + UMP | cytosol | 2.4.2.9 | WP_057952611.1 | -
5'-nucleotidase (UMP) | H2O + UMP -> Phosphate + Uridine | cytosol | 3.1.3.5 | WP_057953818.1 or WP_081421538.1 or WP_081421567.1 | -
Uridine kinase  ATPUridine | ATP + Uridine -> ADP + H+ + UMP | cytosol | 2.7.1.48 | WP_057952585.1 or WP_057953917.1 | -
UMP kinase | ATP + UMP <-> ADP + UDP | cytosol | 2.7.4.4 | WP_057951338.1 or WP_057953381.1 or WP_057954861.1 | -
Uridine kinase (GTP:Uridine) | GTP + Uridine -> GDP + H+ + UMP | cytosol | 2.7.1.48 | WP_057952585.1 or WP_057953917.1 | -
Ap4A synthetase | 2 ATP + H+ -> P1,P4-Bis(5'-adenosyl) tetraphosphate + Diphosphate | cytosol | 2.7.7 | WP_057953677.1 | -
Ap4A hydrolase | P1,P4-Bis(5'-adenosyl) tetraphosphate + H2O -> 2 ADP + 2 H+ | cytosol | 3.6.1.41 | WP_057951738.1 | -
ATP amine hydrolysis (spontaneous) | ATP + H+ + H2O -> ITP + Ammonium | cytosol | 3.5.4.18 | none (spontaneous) | -
Adentylate kinase (ITP) | AMP + ITP <-> ADP + IDP | cytosol | - | WP_057952877.1 | -
Nucleoside-triphosphatase (ITP) | H2O + ITP -> H+ + IDP + Phosphate | cytosol | 3.6.1.5 | WP_057953161.1 | -
Nucleoside triphosphate pyrophosphorylase (itp) | H2O + ITP -> H+ + IMP + Diphosphate | cytosol | 3.6.1.8 | WP_057952162.1 or WP_057953079.1 | -
Cytosine deaminase | Cytosine + H+ + H2O -> Ammonium + Uracil | cytosol | 3.5.4.1 | WP_057952752.1 | -
Cytidylate kinase (CMP) | ATP + CMP <-> ADP + CDP | cytosol | 2.7.4.25 | WP_057951338.1 or WP_057953381.1 or WP_057954861.1 | -
Nucleoside-diphosphate kinase (ATP:CDP) | ATP + CDP <-> ADP + CTP | cytosol | 2.7.4.6 | WP_057951701.1 | -
Nucleoside-triphosphatase (CTP) | CTP + H2O -> CDP + H+ + Phosphate | cytosol | 3.6.1.5 | WP_057953161.1 | -
Ribonucleoside-diphosphate reductase (CDP) | CDP + Reduced thioredoxin -> DCDP + H2O + Oxidized thioredoxin | cytosol | 1.17.4.1 | WP_057952777.1 or WP_057953510.1 | -
Cytidylate kinase (dCMP) | ATP + DCMP <-> ADP + DCDP | cytosol | 2.7.4.25 | WP_057951338.1 or WP_057953381.1 or WP_057954861.1 | -
Nucleoside-diphosphate kinase (ATP:dCDP) | ATP + DCDP <-> ADP + DCTP | cytosol | 2.7.4.6 | WP_057951701.1 | -
Nucleoside triphosphate pyrophosphorylase (dctp) | DCTP + H2O -> DCMP + H+ + Diphosphate | cytosol | 3.6.1.65 | WP_057952162.1 | -
5'-nucleotidase (dCMP) | DCMP + H2O -> Deoxycytidine + Phosphate | cytosol | 3.1.3.89 | WP_081421567.1 | -
Deoxycytidine deaminase | Deoxycytidine + H+ + H2O -> Deoxyuridine + Ammonium | cytosol | 3.5.4.5 | WP_057951937.1 | -
Deoxyuridine kinase (ATP:Deoxyuridine) | ATP + Deoxyuridine -> ADP + DUMP + H+ | cytosol | 2.7.1.21 | WP_057953649.1 | -
5'-nucleotidase (dUMP) | DUMP + H2O -> Deoxyuridine + Phosphate | cytosol | 3.1.3.89 | WP_081421538.1 or WP_081421567.1 | -
Thymidylate synthase | DUMP + 5,10-Methylenetetrahydrofolate -> 7,8-Dihydrofolate + DTMP | cytosol | 2.1.1.45 | WP_057953273.1 | -
DTMP kinase | ATP + DTMP <-> ADP + DTDP | cytosol | 2.7.4.9 | WP_057951350.1 | -
Nucleoside-diphosphate kinase (ATP:dTDP) | ATP + DTDP <-> ADP + DTTP | cytosol | 2.7.4.6 | WP_057951701.1 | -
Nucleoside triphosphate pyrophosphorylase (dttp) | DTTP + H2O -> DTMP + H+ + Diphosphate | cytosol | 3.6.1.19 | WP_057952162.1 | -
5'-nucleotidase (dTMP) | DTMP + H2O -> Phosphate + Thymidine | cytosol | 3.1.3.89 | WP_081421538.1 or WP_081421567.1 | -
Thymidine kinase (ATP:thymidine) | ATP + Thymidine -> ADP + DTMP + H+ | cytosol | 2.7.1.21 | WP_057953649.1 | -
Uridylate kinase (dUMP) | ATP + DUMP <-> ADP + DUDP | cytosol | 2.7.4.9 | WP_057953381.1 or WP_057954861.1 | -
Nucleoside-diphosphate kinase (ATP:dUDP) | ATP + DUDP <-> ADP + DUTP | cytosol | 2.7.4.6 | WP_057951701.1 | -
DUTP diphosphatase | DUTP + H2O -> DUMP + H+ + Diphosphate | cytosol | 3.6.1.23 | WP_057952162.1 or WP_057953136.1 | -
Nucleoside triphosphate pyrophosphorylase (ctp) | CTP + H2O -> CMP + H+ + Diphosphate | cytosol | 3.6.1.8 | WP_057952162.1 | -
Ribonucleoside triphosphate reductase  CTP | CTP + Reduced thioredoxin -> DCTP + H2O + Oxidized thioredoxin | cytosol | 1.17.4.2 | WP_057954633.1 | -
Diguanylate cyclase | 2 GTP -> 2 Diphosphate + Cyclic diguanosine monophosphate | cytosol | - | WP_057951889.1 or WP_057952801.1 or WP_057953451.1 or WP_057954057.1 or WP_057954263.1 or WP_057954353.1 | -
GTP diphosphohydrolase | GTP + 2 H2O -> GMP + 2 H+ + 2 Phosphate | cytosol | 3.6.1.5 | WP_057954119.1 | -
GTP amine hydrolysis (spontaneous) | GTP + H+ + H2O -> Ammonium + XTP | cytosol | - | none (spontaneous) | -
Nucleoside triphosphate pyrophosphorylase (xtp) | H2O + XTP -> H+ + Diphosphate + Xanthosine 5'-phosphate | cytosol | 3.6.1.66 | WP_057953079.1 | -
5'-nucleotidase (XMP) | H2O + Xanthosine 5'-phosphate -> Phosphate + Xanthosine | cytosol | 3.1.3.5 | WP_057953818.1 or WP_081421567.1 | -
Linear diguanylate phosphodiesterase | H2O + 5-Phosphoguanylyl(3->5)guanosine -> 2 GMP + H+ | cytosol | - | - | -
Malonic semialdehyde reductase | H+ + Malonate semialdehyde + NADPH -> 3-Hydroxypropanoate + NADP+ | cytosol | 1.1.1.298 | WP_057954003.1 | -
Nucleoside-diphosphate kinase (ATP:GDP) | ATP + GDP <-> ADP + GTP | cytosol | 2.7.4.6 | WP_057951701.1 | -
Nucleoside-diphosphate kinase (ATP:UDP) | ATP + UDP <-> ADP + UTP | cytosol | 2.7.4.6 | WP_057951701.1 | -
Nucleoside triphosphate pyrophosphorylase (utp) | H2O + UTP -> H+ + Diphosphate + UMP | cytosol | 3.6.1.8 | WP_057952162.1 | -
Ribonucleoside triphosphate reductase  UTP | Reduced thioredoxin + UTP -> DUTP + H2O + Oxidized thioredoxin | cytosol | 1.17.4.2 | WP_057954633.1 | -
Nicotinate-nucleotide adenylyltransferase | ATP + H+ + Nicotinate D-ribonucleotide <-> Deamino-NAD+ + Diphosphate | cytosol | 2.7.7.18 | WP_057951827.1 | -
5'-nucleotidase (CMP) | CMP + H2O -> Cytidine + Phosphate | cytosol | 3.1.3.91 | WP_057953818.1 or WP_081421567.1 | -
Cytidine deaminase | Cytidine + H+ + H2O -> Ammonium + Uridine | cytosol | 3.5.4.5 | WP_057951937.1 | -
ATP:cytidine 5'-phosphotransferase | ATP + Cytidine -> ADP + CMP + H+ | cytosol | 2.7.1.48 | WP_057953917.1 | -
Cytidine kinase (GTP) | Cytidine + GTP -> CMP + GDP + H+ | cytosol | 2.7.1.48 | WP_057952585.1 or WP_057953917.1 | -
5'-nucleotidase (AMP) | AMP + H2O -> Adenosine + Phosphate | cytosol | 3.1.3.5 | WP_057953818.1 or WP_081421567.1 | -
Adenosine deaminase | Adenosine + H+ + H2O -> Inosine + Ammonium | cytosol | 3.5.4.4 | WP_057952594.1 or WP_057953454.1 | -
Adenosine kinase | Adenosine + ATP -> ADP + AMP + H+ | cytosol | 2.7.1.74 | WP_057952709.1 or WP_057952877.1 or WP_057952938.1 | -
Nucleoside-triphosphatase (GTP) | GTP + H2O -> GDP + H+ + Phosphate | cytosol | 3.6.5.6 | WP_057953161.1 | -
Nucleoside triphosphate pyrophosphorylase (gtp) | GTP + H2O -> GMP + H+ + Diphosphate | cytosol | 3.6.1.8 | WP_057952162.1 | -
Nucleoside triphosphate pyrophosphorylase (atp) | ATP + H2O -> AMP + H+ + Diphosphate | cytosol | 3.6.1.8 | WP_057952162.1 | -
Ribonucleoside-diphosphate reductase (ADP) | ADP + Reduced thioredoxin -> DADP + H2O + Oxidized thioredoxin | cytosol | 1.17.4.1 | WP_057952777.1 or WP_057953510.1 | -
Deoxyadenylate kinase | ATP + DAMP <-> ADP + DADP | cytosol | 2.7.4.3 | WP_057952877.1 or WP_057954072.1 | -
Nucleoside-diphosphate kinase (ATP:dADP) | ATP + DADP <-> ADP + DATP | cytosol | 2.7.4.6 | WP_057951701.1 | -
DATP amine hydrolysis (spontaneous) | DATP + H+ + H2O -> DITP + Ammonium | cytosol | - | none (spontaneous) | -
Nucleoside triphosphate pyrophosphorylase (ditp) | DITP + H2O -> DIMP + H+ + Diphosphate | cytosol | 3.6.1.66 | WP_057952162.1 or WP_057953079.1 | -
5'-nucleotidase (dIMP) | DIMP + H2O -> Deoxyinosine + Phosphate | cytosol | - | - | -
Nucleoside triphosphate pyrophosphorylase (datp) | DATP + H2O -> DAMP + H+ + Diphosphate | cytosol | 3.6.1.19 | WP_057952162.1 | -
5'-nucleotidase (dAMP) | DAMP + H2O -> Deoxyadenosine + Phosphate | cytosol | 3.1.3.89 | WP_081421567.1 | -
Deoxyadenosine deaminase | Deoxyadenosine + H+ + H2O -> Deoxyinosine + Ammonium | cytosol | 3.5.4.4 | WP_057952594.1 | -
Ribonucleoside-diphosphate reductase (GDP) | GDP + Reduced thioredoxin -> DGDP + H2O + Oxidized thioredoxin | cytosol | 1.17.4.1 | WP_057952777.1 or WP_057953510.1 | -
Deoxyguanylate kinase (dGMP:ATP) | ATP + DGMP <-> ADP + DGDP | cytosol | 2.7.4.8 | WP_057951826.1 | -
Nucleoside-diphosphate kinase (ATP:dGDP) | ATP + DGDP <-> ADP + DGTP | cytosol | 2.7.4.6 | WP_057951701.1 | -
Nucleoside triphosphate pyrophosphorylase (dgtp) | DGTP + H2O -> DGMP + H+ + Diphosphate | cytosol | 3.6.1.19 | WP_057952162.1 | -
5'-nucleotidase (dGMP) | DGMP + H2O -> Deoxyguanosine + Phosphate | cytosol | 3.1.3.89 | WP_081421567.1 | -
Nucleoside triphosphate tripolyhydrolase | DGTP + H2O -> Deoxyguanosine + Inorganic triphosphate | cytosol | 3.1.5.1 | WP_057952803.1 | -
Ribonucleoside-diphosphate reductase (UDP) | Reduced thioredoxin + UDP -> DUDP + H2O + Oxidized thioredoxin | cytosol | 1.17.4.1 | WP_057952777.1 or WP_057953510.1 | -
Ribonucleoside triphosphate reductase  ATP | ATP + Reduced thioredoxin -> DATP + H2O + Oxidized thioredoxin | cytosol | 1.17.4.2 | WP_057954633.1 | -
Ribonucleoside triphosphate reductase  GTP | GTP + Reduced thioredoxin -> DGTP + H2O + Oxidized thioredoxin | cytosol | 1.17.4.2 | WP_057954633.1 | -

Genes: WP_057952113.1, WP_057952594.1, WP_057953454.1, WP_057953128.1, WP_057952877.1, WP_057951826.1, WP_057952586.1, WP_057953279.1, WP_057952709.1, WP_057952938.1, WP_057954826.1, WP_057951738.1, WP_057953677.1, WP_057952752.1, WP_057951937.1, WP_057953917.1, WP_057952585.1, WP_057951338.1, WP_057953381.1, WP_057954861.1, WP_057954072.1, WP_057951889.1, WP_057952801.1, WP_057953451.1, WP_057954057.1, WP_057954263.1, WP_057954353.1, WP_057951350.1, WP_057953649.1, WP_057952900.1, WP_057952162.1, WP_057953136.1, WP_057954119.1, WP_057953735.1, WP_057952878.1, WP_057953734.1, WP_057953723.1, WP_057953724.1, WP_057954003.1, WP_057951701.1, WP_057951827.1, WP_081421538.1, WP_081421567.1, WP_057953818.1, WP_057953161.1, WP_057953079.1, WP_057952803.1, WP_057954075.1, WP_057954606.1, WP_081421479.1, WP_057952777.1, WP_057953510.1, WP_057954633.1, WP_057953273.1, WP_057952611.1

Subsystem: Nucleotide Salvage Pathway